Thiamine diphosphate biosynthesis in Staphylococcus argensis

Class: Cofactor biosynthesis. Proteins placed by automatic annotation (unreviewed entries).

Sub-pathway: 4-methyl-5-(2-phosphoethyl)-thiazole from 5-(2-hydroxyethyl)-4-methylthiazole
Step 1 of 1: hydroxyethylthiazole kinase (EC 2.7.1.50). Genes: thiM (CD039_06780, A0A2K4FDR0)
  5-(2-hydroxyethyl)-4-methylthiazole + ATP = 4-methyl-5-(2-phosphooxyethyl)-thiazole + ADP + H(+) [RHEA:24212]

Sub-pathway: thiamine phosphate from 4-amino-2-methyl-5-diphosphomethylpyrimidine and 4-methyl-5-(2-phosphoethyl)-thiazole
Step 1 of 1: thiamine phosphate synthase (EC 2.5.1.3). Genes: thiE (CD039_06785, A0A2K4FCS5)
  4-methyl-5-(2-phosphooxyethyl)-thiazole + 4-amino-2-methyl-5-(diphosphooxymethyl)pyrimidine + H(+) = thiamine phosphate + diphosphate [RHEA:22328]
  2-(2-carboxy-4-methylthiazol-5-yl)ethyl phosphate + 4-amino-2-methyl-5-(diphosphooxymethyl)pyrimidine + 2 H(+) = thiamine phosphate + CO2 + diphosphate [RHEA:47848]
  2-[(2R,5Z)-2-carboxy-4-methylthiazol-5(2H)-ylidene]ethyl phosphate + 4-amino-2-methyl-5-(diphosphooxymethyl)pyrimidine + 2 H(+) = thiamine phosphate + CO2 + diphosphate [RHEA:47844]

Not placed at a step:
Member: glycine oxidase (EC 1.4.3.19). Genes: thiO (CD039_09570, A0A2K4FAD6)
  glycine + O2 + H2O = glyoxylate + H2O2 + NH4(+) [RHEA:11532]
Member: tRNA uracil 4-sulfurtransferase (EC 2.8.1.4). Genes: thiI (CD039_05560, A0A2K4FFU0)
  [ThiI sulfur-carrier protein]-S-sulfanyl-L-cysteine + a uridine in tRNA + 2 reduced [2Fe-2S]-[ferredoxin] + ATP + H(+) = [ThiI sulfur-carrier protein]-L-cysteine + a 4-thiouridine in tRNA + 2 oxidized [2Fe-2S]-[ferredoxin] + AMP + diphosphate [RHEA:24176]
  [ThiS sulfur-carrier protein]-C-terminal Gly-Gly-AMP + S-sulfanyl-L-cysteinyl-[cysteine desulfurase] + AH2 = [ThiS sulfur-carrier protein]-C-terminal-Gly-aminoethanethioate + L-cysteinyl-[cysteine desulfurase] + A + AMP + 2 H(+) [RHEA:43340]
Member: phosphomethylpyrimidine synthase (EC 4.1.99.17). Genes: thiC (CD039_00270, A0A2K4FD72)
  5-amino-1-(5-phospho-beta-D-ribosyl)imidazole + S-adenosyl-L-methionine = 4-amino-2-methyl-5-(phosphooxymethyl)pyrimidine + CO + 5'-deoxyadenosine + formate + L-methionine + 3 H(+) [RHEA:24840]
Member: thiazole synthase (EC 2.8.1.10). Genes: thiG (CD039_09560, A0A2K4FAM1)
  [ThiS sulfur-carrier protein]-C-terminal-Gly-aminoethanethioate + 2-iminoacetate + 1-deoxy-D-xylulose 5-phosphate = [ThiS sulfur-carrier protein]-C-terminal Gly-Gly + 2-[(2R,5Z)-2-carboxy-4-methylthiazol-5(2H)-ylidene]ethyl phosphate + 2 H2O + H(+) [RHEA:26297]
Member: aminopyrimidine aminohydrolase (EC 3.5.99.2). Genes: tenA (CD039_06770, A0A2K4FCQ1)
  4-amino-5-aminomethyl-2-methylpyrimidine + H2O = 4-amino-5-hydroxymethyl-2-methylpyrimidine + NH4(+) [RHEA:31799]
  thiamine + H2O = 5-(2-hydroxyethyl)-4-methylthiazole + 4-amino-5-hydroxymethyl-2-methylpyrimidine + H(+) [RHEA:17509]
